Pathway: Selenocompound metabolism - Pseudoalteromonas tunicata
KEGG pathway ptu00450
Organism: Pseudoalteromonas tunicata (Prokaryotes > Bacteria > other Gammaproteobacteria > Pseudoalteromonas)
Genes are placed on KEGG's reference pathway by orthology. The organism may not use every step.
Class: Metabolism > Metabolism of other amino acids

Reactions:
- L-Selenocysteine => L-Alanine + Hydrogen selenide. L-Selenocysteine + Reduced acceptor <=> Hydrogen selenide + L-Alanine + Acceptor (R03599, EC 4.4.1.16). Catalysed by cysteine desulfurase / selenocysteine lyase: sufS (PTUN_a1996).
- Selenate => Adenylyl selenate. ATP + Selenate <=> Diphosphate + Adenylyl selenate (R04929, EC 2.7.7.4). Catalysed by sulfate adenylyltransferase subunit 1: cysN (PTUN_a0168); sulfate adenylyltransferase subunit 2: cysD (PTUN_a0169).
- L-Selenocysteine => L-Selenocystathionine. O-Phosphorylhomoserine + L-Selenocysteine <=> L-Selenocystathionine + Orthophosphate (R04944, EC 2.5.1.48). Catalysed by cystathionine gamma-synthase: metB (PTUN_a3752).
- L-Selenocystathionine => Selenohomocysteine. L-Selenocystathionine + H2O <=> Selenohomocysteine + Ammonia + Pyruvate (R04941, EC 4.4.1.13). Catalysed by cysteine-S-conjugate beta-lyase: metC (PTUN_a1754).
- Selenohomocysteine => L-Selenomethionine. Selenohomocysteine + 5-Methyltetrahydropteroyltri-L-glutamate <=> L-Selenomethionine + Tetrahydropteroyltri-L-glutamate (R09365, EC 2.1.1.13, 2.1.1.14). Catalysed by 5-methyltetrahydrofolate--homocysteine methyltransferase: PTUN_a0881, metH (PTUN_a0883); 5-methyltetrahydropteroyltriglutamate--homocysteine methyltransferase: metE (PTUN_a2728), metE (PTUN_a1168).
- L-Selenomethionine => Methaneselenol. L-Selenomethionine + H2O <=> Methaneselenol + Ammonia + 2-Oxobutanoate (R04770, EC 4.4.1.11). Catalysed by methionine-gamma-lyase: PTUN_a1424.
- L-Selenomethionine => Selenomethionyl-tRNA(Met). ATP + L-Selenomethionine + tRNA(Met) <=> AMP + Diphosphate + Selenomethionyl-tRNA(Met) (R04773, EC 6.1.1.10). Catalysed by methionyl-tRNA synthetase: metG (PTUN_a1769).
- L-Selenocysteine => L-Selenocystathionine. O-Succinyl-L-homoserine + L-Selenocysteine <=> L-Selenocystathionine + Succinate (R04946, EC 2.5.1.48). Catalysed by cystathionine gamma-synthase: metB.
- Selenite => Hydrogen selenide. Hydrogen selenide + 3 NADP+ + 3 H2O <=> Selenite + 3 NADPH + 5 H+ (R03596, EC 1.8.1.9). Catalysed by thioredoxin reductase (NADPH): trxB (PTUN_a1949).
- Methylselenic acid => Methaneselenol. 2 NADPH + 2 H+ + Methylselenic acid <=> 2 NADP+ + 2 H2O + Methaneselenol (R09372, EC 1.8.1.9). Catalysed by thioredoxin reductase (NADPH): trxB.
